Amino acids and related molecules in Loktanella litorea DSM 29433
Subsystem of EMBL GEMs Loktanella litorea DSM 29433, a genome-scale metabolic model of Loktanella litorea DSM 29433. It holds 8 reactions and 6 genes.
The model file names no subsystems; reactions are grouped by the subsystem or pathway that their identifiers have in BiGG, VMH, KEGG or MetaCyc, so a group may be only a fragment of its pathway.

- L-Arginine + H2O → Urea + L Ornithine in the cytosol. Arginase (EC 3.5.3.1), encoded by WP_090205297.1.
- Carbamoyl phosphate + L Ornithine ⇌ L-Citrulline + H+ + Phosphate in the cytosol. Ornithine carbamoyltransferase (EC 2.1.3.3), encoded by WP_090206891.1.
- (R)-2,3-Dihydroxy-3-methylpentanoate → H2O + R 2 Oxo 3 methylpentanoate in the cytosol. Dihydroxy acid dehydratase  2 3 dihydroxy 3 methylpentanoate, encoded by WP_090209384.1.
- H2O + L-Isoleucine + Nicotinamide adenine dinucleotide ⇌ H+ + Nicotinamide adenine dinucleotide - reduced + Ammonium + R 2 Oxo 3 methylpentanoate in the cytosol. Isoleucine dehydrogenase (EC 1.4.1.20, 1.4.1.9), no gene assigned.
- L-Glutamate + 3-(Imidazol-4-yl)-2-oxopropyl phosphate → 2-Oxoglutarate + H+ + L-Histidinol phosphate in the cytosol. Histidinol phosphate transaminase (EC 2.6.1.9), encoded by WP_090207010.1.
- H+ + H2O + 1-(5-Phosphoribosyl)-AMP → 1-(5-Phosphoribosyl)-5-[(5-phosphoribosylamino)methylideneamino]imidazole-4-carboxamide in the cytosol. Phosphoribosyl AMP cyclohydrolase (EC 3.5.4.19), encoded by WP_090205314.1.
- Reduced thioredoxin + L Methionine S oxide → H2O + L-Methionine + Oxidized thioredoxin in the cytosol. L methionine S oxide reductase  trdrd (EC 1.8.4.13, 1.8.4.14), encoded by WP_090208560.1.
- Hydrogen peroxide + L-Methionine → H2O + L Methionine S oxide in the cytosol. L methionine S oxide reductase  H2O2, encoded by WP_090208560.1.